Pathway: Two-component system - Acinetobacter pittii
KEGG pathway acc02020
Organism: Acinetobacter pittii (Prokaryotes > Bacteria > other Gammaproteobacteria > Acinetobacter)
Derived from the reference map by orthology, which does not show that the pathway is active here.
Class: Environmental Information Processing > Signal transduction

## Interactions and regulation (reference wiring, genes placed by orthology)
* Orthophosphate is linked to phoR (relation type not given).
* phoR activates phoB by phosphorylation.
* Potassium cation is linked to envZ (relation type not given).
* envZ activates ompR by phosphorylation.
* rstB activates rstA by phosphorylation.
* creC activates creB by phosphorylation.
* csrA induces expression of barA.
* barA activates gacA by phosphorylation.
* Copper is linked to czcS (relation type not given).
* czcS activates irlR by phosphorylation.
* baeS activates baeR by phosphorylation.
* L-Noradrenaline/L-Adrenaline activates qseC.
* qseC activates qseB by phosphorylation.
* Potassium cation activates kdpD.
* kdpD activates kdpE by phosphorylation.
* kdpE induces expression of kdpA, kdpB and kdpC.
* Nitrogen is linked to glnL (relation type not given).
* glnL activates glnG by phosphorylation.
* glnG induces expression of glnA.
* pilS activates the complex of pilR + rpoN by phosphorylation.
* The complex of pilR + rpoN induces expression of pilA.
* L-Noradrenaline/L-Adrenaline is linked to qseC (relation type not given).
* The complex of pilJ + pilI activates pilG and pilH by phosphorylation.
* algZ activates algR by phosphorylation.

## Genes
* sfcA (BDGL_003064): NAD-linked malate dehydrogenase, Rossman fold protein [K00027; EC 1.1.1.38]
* cioA (BDGL_000819): ubiquinol oxidase subunit I, cyanide insensitive [K00425; EC 7.1.1.7]
* cydA (BDGL_001405): cytochrome d terminal oxidase, polypeptide subunit I [K00425; EC 7.1.1.7]
* cioB (BDGL_000818): ubiquinol oxidase subunit II, cyanide insensitive [K00426; EC 7.1.1.7]
* cydB (BDGL_001406): cytochrome d terminal oxidase polypeptide subunit II [K00426; EC 7.1.1.7]
* thlA (BDGL_001094): putative acetyl-CoA acetyltransferase (acetoacetyl-CoA thiolase) [K00626; EC 2.3.1.9]
* fadI (BDGL_001535): putative acyl-CoA thiolase [K00626; EC 2.3.1.9]
* thlA (BDGL_002304): putative acetyl-CoA acetyltransferase (acetoacetyl-CoA thiolase) [K00626; EC 2.3.1.9]
* fadA (BDGL_002313): acetyl-CoA acetyltransferase [K00626; EC 2.3.1.9]
* glnD (BDGL_000855): uridylyltransferase [K00990; EC 2.7.7.59]
* phoD (BDGL_002118): putative alkaline phosphatase D precursor [K01113; EC 3.1.3.1]
* glsA (BDGL_000240): glutaminase [K01425; EC 3.5.1.2]
* kdpA (BDGL_001628): potassium-transporting ATPase potassium-binding subunit [K01546]
* kdpB (BDGL_001627): potassium-transporting ATPase B chain [K01547; EC 7.2.2.6]
* kdpC (BDGL_001626): potassium-transporting ATPase KdpC subunit [K01548]
* wecB (BDGL_002979): UDP-N-acetylglucosamine 2-epimerase [K01791; EC 5.1.3.14]
* glnA (BDGL_001841): glutamine synthetase [K01915; EC 6.3.1.2]
* wza (BDGL_002970): polysaccharide biosynthesis/export protein [K01991]
* sphX (BDGL_001917): phosphate transport system substrate-binding protein [K02040]
* atoE (BDGL_001095): short-chain fatty acids transporter [K02106]
* dnaA (BDGL_002430): DNA replication initiator protein, transcriptional regulator of replication and housekeeping genes [K02313]
* pilA (BDGL_002647): type IV pilus assembly protein PilA [K02650]
* pilG (BDGL_002267): twitching motility two-component system response regulator PilG [K02657]
* pilH (BDGL_002266): twitching motility two-component system response regulator PilH [K02658]
* pilI (BDGL_002265): twitching motility protein PilI [K02659]
* pilJ (BDGL_002264): twitching motility protein PilJ [K02660]
* pilR (BDGL_003145): two-component system, NtrC family, response regulator PilR [K02667]
* pilS (BDGL_003146): sensor protein [K02668; EC 2.7.13.3]
* rpoN (BDGL_003531): RNA polymerase sigma-54 factor [K03092]
* csrA (BDGL_000424): carbon storage regulator [K03563]
* degP (BDGL_001994): putative serine protease [K04771; EC 3.4.21.107]
* aspQ (BDGL_000847): glutaminase-asparaginase [K05597; EC 3.5.1.38]
* yedX (BDGL_001716): 5-hydroxyisourate hydrolase [K07127; EC 3.5.2.17]
* BDGL_002821: 5-hydroxyisourate hydrolase [K07127; EC 3.5.2.17]
* fecR (BDGL_000190): transmembrane sensor [K07165]
* fecR (BDGL_000567): transmembrane sensor [K07165]
* mrkC (BDGL_000891): outer membrane usher protein [K07347]
* mrkC (BDGL_001148): outer membrane usher protein [K07347]
* yehB (BDGL_001511): outer membrane usher protein [K07347]
* faeD (BDGL_001575): outer membrane usher protein [K07347]
* phoR (BDGL_002846): two-component sensor [K07636; EC 2.7.13.3]
* envZ (BDGL_002694): sensory histidine kinase in two-component regulatory system with OmpR [K07638; EC 2.7.13.3]
* rstB (BDGL_000015): sensory histidine kinase in two-component regulatory system with RstA [K07639; EC 2.7.13.3]
* creC (BDGL_003106): sensory histidine kinase CreC [K07641; EC 2.7.13.3]
* baeS (BDGL_002345): kinase sensor component of a two component signal transduction system [K07642; EC 2.7.13.3]
* czcS (BDGL_001713): heavy metal sensor signal transduction histidine kinase [K07644; EC 2.7.13.3]
* qseC (BDGL_002202): two-component sensor kinase transcription regulator protein [K07645; EC 2.7.13.3]
* kdpD (BDGL_001625): sensory kinase in two-component regulatory system wtih KdpE, regulates high-affinity potassium transport system [K07646; EC 2.7.13.3]
* phoB (BDGL_002845): two-component system, OmpR family, phosphate regulon response regulator PhoB [K07657]
* ompR (BDGL_002693): two-component system, OmpR family, phosphate regulon response regulator OmpR [K07659]
* rstA (BDGL_000014): two-component system, OmpR family, response regulator RstA [K07661]
* creB (BDGL_003107): two-component system, OmpR family, catabolic regulation response regulator CreB [K07663]
* baeR (BDGL_002344): two-component system, OmpR family, response regulator BaeR [K07664]
* irlR (BDGL_001714): two-component system, OmpR family, copper resistance phosphate regulon response regulator CusR [K07665]
* qseB (BDGL_002203): two-component system, OmpR family, response regulator QseB [K07666]
* kdpE (BDGL_001624): two-component system, OmpR family, KDP operon response regulator KdpE [K07667]
* barA (BDGL_003482): GacS-like sensor kinase protein [K07678; EC 2.7.13.3]
* gacA (BDGL_003147): two-component system, NarL family, invasion response regulator UvrY [K07689]
* glnL (BDGL_001462): sensory kinase (soluble) in two-component regulatory system [K07708; EC 2.7.13.3]
* glnG (BDGL_001463): two-component system, NtrC family, nitrogen regulation response regulator GlnG [K07712]
* BDGL_003581: hypothetical protein [K07793]
* tctB (BDGL_003580): putative tricarboxylic transport membrane protein [K07794]
* algZ (BDGL_003171): alginate biosynthesis protein [K08082; EC 2.7.13.3]
* algR (BDGL_003172): two-component system, LytTR family, response regulator AlgR [K08083]
* gltI (BDGL_000873): glutamate/aspartate transport system substrate-binding protein [K10001]
* gltK (BDGL_000875): glutamate/aspartate transport system permease protein [K10002]
* gltJ (BDGL_000874): glutamate/aspartate transport system permease protein [K10003]
* gltL (BDGL_000876): glutamate/aspartate transport protein (ABC superfamily, ATP-bind) [K10004; EC 7.4.2.1]
* crp (BDGL_000433): CRP/FNR family transcriptional regulator, cyclic AMP receptor protein [K10914]
* ntcA (BDGL_000862): CRP/FNR family transcriptional regulator, cyclic AMP receptor protein [K10914]
* dctA1 (BDGL_000213): aerobic C4-dicarboxylate transport protein [K11103]
* dctA (BDGL_001682): aerobic C4-dicarboxylate transport protein [K11103]
* dctA (BDGL_001772): aerobic C4-dicarboxylate transport protein [K11103]
* solI (BDGL_003036): N-acylhomoserine lactone synthase, autoinducer synthesis protein [K13061; EC 2.3.1.184]
* ptk (BDGL_002968): tyrosine-protein kinase, autophosphorylates [K16692; EC 2.7.10.3]
* pfeA (BDGL_000261): ferric enterobactin receptor [K19611]
* ptpA (BDGL_001520): putative phosphotyrosine protein phosphatase (PtpA) [K25307; EC 3.1.3.48]
* ptp (BDGL_002969): low molecular weight protein-tyrosine-phosphatase [K25307; EC 3.1.3.48]
